A KEGG organism pathway
Organism: Devosia algicola (Prokaryotes > Bacteria > Alphaproteobacteria > Devosia)
The steps and any description are KEGG's general ones. This genome's genes are matched to them by orthology.

## Reactions
  Acetyl-CoA <=> Acetoacetyl-CoA. 2 Acetyl-CoA <=> CoA + Acetoacetyl-CoA (R00238, EC 2.3.1.9). Catalysed by acetyl-CoA C-acetyltransferase: PSQ19_01275, PSQ19_10030, PSQ19_16125.
  Acetoacetate <=> (R)-3-Hydroxybutanoate. (R)-3-Hydroxybutanoate + NAD+ <=> Acetoacetate + NADH + H+ (R01361, EC 1.1.1.30). Catalysed by 3-hydroxybutyrate dehydrogenase: PSQ19_01015.
  Succinate semialdehyde => Succinate. Succinate semialdehyde + NAD+ + H2O <=> Succinate + NADH + H+ (R00713, EC 1.2.1.16). Catalysed by succinate-semialdehyde dehydrogenase / glutarate-semialdehyde dehydrogenase: PSQ19_07980.
  Succinate semialdehyde => Succinate. Succinate semialdehyde + NADP+ + H2O <=> Succinate + NADPH + H+ (R00714, EC 1.2.1.16, 1.2.1.79). Catalysed by succinate-semialdehyde dehydrogenase / glutarate-semialdehyde dehydrogenase: PSQ19_07980.
  Succinate <=> Fumarate. Quinone + Succinate <=> Hydroquinone + Fumarate (R02164, EC 1.3.5.1). Catalysed by succinate dehydrogenase cytochrome b subunit: sdhC (PSQ19_13020); succinate dehydrogenase membrane anchor subunit: sdhD (PSQ19_13015).
  Pyruvate => (S)-2-Acetolactate. (S)-2-Acetolactate + CO2 <=> 2 Pyruvate (R00226, EC 2.2.1.6). Catalysed by acetolactate synthase I/II/III large subunit: PSQ19_07120.
  Crotonoyl-CoA <=> (S)-3-Hydroxybutanoyl-CoA. (S)-3-Hydroxybutanoyl-CoA <=> Crotonoyl-CoA + H2O (R03026, EC 4.2.1.17). Catalysed by 3-hydroxyacyl-CoA dehydrogenase / enoyl-CoA hydratase / 3-hydroxybutyryl-CoA epimerase: PSQ19_10035.
  (S)-3-Hydroxybutanoyl-CoA <=> Acetoacetyl-CoA. (S)-3-Hydroxybutanoyl-CoA + NAD+ <=> Acetoacetyl-CoA + NADH + H+ (R01975, EC 1.1.1.35). Catalysed by 3-hydroxyacyl-CoA dehydrogenase / enoyl-CoA hydratase / 3-hydroxybutyryl-CoA epimerase: PSQ19_10035.
  (S)-3-Hydroxybutanoyl-CoA <=> (R)-3-Hydroxybutanoyl-CoA (R03276, EC 5.1.2.3). Catalysed by 3-hydroxyacyl-CoA dehydrogenase / enoyl-CoA hydratase / 3-hydroxybutyryl-CoA epimerase: PSQ19_10035.

## Other genes on the map
  PSQ19_16135: CoA transferase subunit
  PSQ19_16130: 3-oxoacid CoA-transferase subunit

The pathway described above: Butanoate metabolism - Devosia algicola
KEGG pathway dag00650
Class: Metabolism > Carbohydrate metabolism
